Pathway: Nitrogen metabolism - Shewanella dokdonensis
KEGG pathway sdk00910
Organism: Shewanella dokdonensis (Prokaryotes > Bacteria > other Gammaproteobacteria > Shewanella)
Projected from a reference pathway through KEGG orthologs, so not all of it need apply to this organism.
Class: Metabolism > Energy metabolism

The biological process of the nitrogen cycle is a complex interplay among different microorganisms catalyzing different reactions, where nitrogen is found in various oxidation states ranging from +5 in nitrate to -3 in ammonia. The core nitrogen cycle involves four reduction pathways and two oxidation pathways. Nitrogen fixation is the process of reducing atmospheric molecular nitrogen to ammonia, a biologically useful reduced form incorporated into amino acids and other vital compounds. The ability of fixing atmospheric nitrogen by the nitrogenase enzyme complex is present in restricted prokaryotes (diazotrophs). The other reduction pathways are assimilatory nitrate reduction and dissimilatory nitrate reduction both for conversion to ammonia, and denitrification. Denitrification is a respiration in which nitrate or nitrite is reduced as a terminal electron acceptor under low oxygen or anoxic conditions, producing gaseous nitrogen compounds (N2, NO and N2O) to the atmosphere. The two oxidation pathways are nitrification and anaerobic ammonium oxidation (anammox). Nitrification is the oxidation of ammonia (NH3) with oxygen into nitrite followed by the oxidation of nitrite into nitrate. The first step is performed by ammonia-oxidizing microorganisms (e.g., Nitrosomonas and Nitrosococcus) and the second step by nitrite-oxidizing microorganisms (e.g., Nitrobacter). Anammox is a biochemical process of oxidizing ammonium (NH4+) into dinitrogen gas (N2) using nitrite as an electron acceptor. It occurs in the anammoxosome, a membrane bound compartment inside the cytoplasm, of anammox bacteria (e.g., Planctomycetes).

## Reactions
- Nitrogen => Ammonia. 16 ATP + Nitrogen + 8 Reduced ferredoxin + 8 H+ + 16 H2O <=> 16 Orthophosphate + 16 ADP + 8 Oxidized ferredoxin + 2 Ammonia + Hydrogen (R05185, EC 1.18.6.1). Catalysed by nitrogenase molybdenum-iron protein alpha chain: nifD (KHX94_12700); nitrogenase iron protein NifH: nifH (KHX94_12695); nitrogenase molybdenum-iron protein beta chain: nifK (KHX94_12705).
- Nitrate <=> Nitrite. Nitrite + Acceptor + H2O <=> Nitrate + Reduced acceptor (R00798, EC 1.7.99.-). Catalysed by nitrate reductase (cytochrome), electron transfer subunit: KHX94_13545.
- Nitrite => Ammonia. Ammonia + 2 H2O + 6 Ferricytochrome c <=> Nitrite + 6 Ferrocytochrome c + 6 H+ (R05712, EC 1.7.2.2). Catalysed by nitrite reductase (cytochrome c-552): nrfA (KHX94_04870).
- Ammonia => L-Glutamine. ATP + L-Glutamate + Ammonia <=> ADP + Orthophosphate + L-Glutamine (R00253, EC 6.3.1.2). Catalysed by glutamine synthetase: KHX94_02630, glnA (KHX94_10020).
- L-Glutamate <=> Ammonia. L-Glutamate + NADP+ + H2O <=> 2-Oxoglutarate + Ammonia + NADPH + H+ (R00248, EC 1.4.1.13). Catalysed by glutamate synthase (NADPH) small chain: KHX94_15025.
- L-Glutamine => L-Glutamate. 2 L-Glutamate + NADP+ <=> L-Glutamine + 2-Oxoglutarate + NADPH + H+ (R00114, EC 1.4.1.13). Catalysed by glutamate synthase (NADPH) small chain: KHX94_15025.

## Modules complete in this genome
- Nitrogen fixation, nitrogen => ammonia (M00175)
